Organism: Streptomyces griseomycini. Proteins placed by automatic annotation (unreviewed entries).

Member: purine-nucleoside phosphorylase (EC 2.4.2.1). Genes: FHS37_004223 (A0A7W7M2S3)
  a purine D-ribonucleoside + phosphate = a purine nucleobase + alpha-D-ribose 1-phosphate [RHEA:19805]
Member: purine-nucleoside phosphorylase (EC 2.4.2.1). Genes: FHS37_001367 (A0A7W7LVQ4)
  a purine 2'-deoxy-D-ribonucleoside + phosphate = a purine nucleobase + 2-deoxy-alpha-D-ribose 1-phosphate [RHEA:36431]

Pathway: purine nucleoside salvage (purine metabolism) in Streptomyces griseomycini.
